EMBL GEMs Vitreoscilla filiformis ATCC 15551: Amino acids and related molecules
Organism: Vitreoscilla filiformis ATCC 15551
6 reactions and 2 genes.
The model file names no subsystems; reactions are grouped by the subsystem or pathway that their identifiers have in BiGG, VMH, KEGG or MetaCyc, so a group may be only a fragment of its pathway.

1. Arginase (ARGN_1), EC 3.5.3.1
   L-Arginine + H2O => Urea + L Ornithine  (cytosol)
   Genes: WP_089416595.1

2. Ornithine transacetylase (ORNTAC_1), EC 2.3.1.35
   N2-Acetyl-L-ornithine + L-Glutamate <=> N-Acetyl-L-glutamate + L Ornithine  (cytosol)

3. Methylmalonate semialdehyde dehydrogenase  acylating (MMSDHir)
   CoA + NAD+ + S Methylmalonate semialdehyde => CO2 + NADH + Propanoyl-CoA  (cytosol)

4. 5 deoxyribos 5 ylhomocysteinase (RHCYS), EC 4.4.1.21
   H2O + S-Ribosyl-L-homocysteine => L-Homocysteine + D-Ribose  (cytosol)

5. L methionine R oxide reductase  trdrd (METSR_R1)
   Reduced thioredoxin + L methionine R oxide => H2O + L-Methionine + Oxidized thioredoxin  (cytosol)
   Genes: WP_089417070.1

6. L methionine R oxide  H2O2 (METSR_R2)
   Hydrogen peroxide + L-Methionine => H2O + L methionine R oxide  (cytosol)
   Genes: WP_089417070.1

Genes: WP_089416595.1, WP_089417070.1